Organism: Ricinus communis
Source: CastorbeanCyc enzyme list, placed on PMN pathways by enzyme name (computationally predicted pathway/genome database)

Reactions in order:
1. geranylgeranyl diphosphate => (-)-ent-copalyl diphosphate (EC 5.5.1.13)
   enzyme: ent-copalyl diphosphate synthase, encoded by 29647.T000083
2. (-)-ent-copalyl diphosphate => diphosphate + ent-kaurene (EC 4.2.3.19)
   enzyme: ent-kaurene synthase, encoded by 27716.T000003, 28670.T000003, 29233.T000001, 29233.T000002, 29806.T000018, 29806.T000023, 29806.T000024
3. H+ + ent-kaurene + dioxygen + NADPH => H2O + NADP+ + ent-kaurenol (EC 1.14.13.78)
   enzyme: ent-kaur-16-ene oxidase, encoded by 30170.T000354
4. ent-kaurenol + NADPH + H+ + dioxygen => ent-kaurenal + NADP+ + 2 H2O (EC 1.14.13.78)
   enzyme: ent-kaurenol 19-dehydrogenase, encoded by 30170.T000354
5. ent-kaurenal + NADPH + dioxygen => ent-kaur-16-en-19-oate + NADP+ + H2O (EC 1.14.13.78)
   enzyme: ent-kaurenal 19-hydroxylase, encoded by 30170.T000354
6. H+ + ent-kaur-16-en-19-oate + dioxygen + NADPH => ent-7α-hydroxykaur-16-en-19-oate + H2O + NADP+ (EC 1.14.13.79)
   enzyme: ent-kaurenoate monooxygenase, encoded by 29709.T000064, 29863.T000049
7. ent-7α-hydroxykaur-16-en-19-oate + NADPH + H+ + dioxygen => gibberellin A12-aldehyde + NADP+ + 2 H2O (EC 1.14.13.79)
   no enzyme is linked to this step in the database
8. gibberellin A12-aldehyde + NADPH + dioxygen => gibberellin A12 + NADP+ + H2O (EC 1.14.13.79)
   enzyme: GA12-aldehyde monooxygenase, encoded by 29709.T000064, 29863.T000049

Genes (11): 29647.T000083, 27716.T000003, 28670.T000003, 29233.T000001, 29233.T000002, 29806.T000018, 29806.T000023, 29806.T000024, 30170.T000354, 29709.T000064, 29863.T000049

The pathway described above is: superpathway of gibberellin GA12 biosynthesis

Identifier: PWY-5053
Pathway class: Gibberellin and Gibberellin Precursor Biosynthesis
Sub-pathways: GA12 biosynthesis; ent-kaurene biosynthesis I
Linked pathways: geranylgeranyl diphosphate -> geranylgeranyl diphosphate biosynthesis
Evidence in the reference record: computational

Summary (from the reference record of this pathway):
Note: The existence of this superpathway in poplar has been computationally predicted. A preliminary review by a curator indicates that the pathway might be relevant in poplar. Most importantly, GA12, which is derived from ent-kaurene, and many of its downstream products have been detected in Populus species [PMID 10888850, 11941469, 11867101, 19228336] and the steps of GA12 biosynthesis appear to be conserved among higher plants [PMID 16236158]. In addition, there is evidence for the transcription of a putative ent-copalyl diphosphate synthase in Populus tremula [PMID 16236158]. Nevertheless, the existence of this pathway in poplar has not been experimentally verified. For more information on the pathway please refer to the corresponding PlantCyc pathway linked to this page and please refer to the component subpathways linked to this pathway.
